EMBL GEMs Friedmanniella luteola DSM 21741: Murein Recycling
Organism: Friedmanniella luteola DSM 21741
21 reactions and 16 genes.
The model file names no subsystems; reactions are grouped by the subsystem or pathway that their identifiers have in BiGG, VMH, KEGG or MetaCyc, so a group may be only a fragment of its pathway.

1. Murein D,D-endopeptidase (murein4px4p) (periplasm) (MDDEP1pp)
   H2O + Two disacharide linked murein units, tetrapeptide corsslinked tetrapeptide (A2pm->D-ala) (middle of chain) => Two linked disacharide tetrapeptide murein units (uncrosslinked, middle of chain)  (periplasm)
   Genes: WP_091410518.1

2. Murein lytic transglycosylase (murein4p4p) (periplasm) (MLTGY1pp)
   Two linked disacharide tetrapeptide murein units (uncrosslinked, middle of chain) => 2 N-Acetyl-D-glucosamine(anhydrous)N-Acetylmuramyl-tetrapeptide  (periplasm)

3. GlcNAc-anhMurNAc tetrapeptide transport in via proton symport (periplasm) (AGM4Pt2pp)
   N-Acetyl-D-glucosamine(anhydrous)N-Acetylmuramyl-tetrapeptide [periplasm] + H+ [periplasm] => N-Acetyl-D-glucosamine(anhydrous)N-Acetylmuramyl-tetrapeptide [cytosol] + H+ [cytosol]

4. N-Acetyl-D-glucosamine(anhydrous)N-Acetylmuramyl-tetrapeptide amidase (AGM4PA)
   N-Acetyl-D-glucosamine(anhydrous)N-Acetylmuramyl-tetrapeptide + H2O => L-alanine-D-glutamate-meso-2,6-diaminoheptanedioate-D-alanine + N-Acetyl-D-glucosamine(anhydrous)N-Acetylmuramic acid  (cytosol)
   Genes: WP_091415892.1

5. Tetrapeptide L,D-carboxypeptidase (4PCP)
   L-alanine-D-glutamate-meso-2,6-diaminoheptanedioate-D-alanine + H2O => L-alanine-D-glutamate-meso-2,6-diaminoheptanedioate + D-Alanine  (cytosol)
   Genes: WP_091416517.1

6. UDP-N-acetylmuramate:L-alanyl-gamma-D-glutamyl-meso-diaminopimelate ligase (UM3PL)
   L-alanine-D-glutamate-meso-2,6-diaminoheptanedioate + ATP + UDP-N-acetylmuramate => ADP + H+ + Phosphate + UDP-N-acetylmuramoyl-L-alanyl-D-gamma-glutamyl-meso-2,6-diaminopimelate  (cytosol)

7. N-Acetyl-D-glucosamine(anhydrous)N-Acetylmuramyl beta -1,4-N-acetylglucosaminidase (AGMH)
   N-Acetyl-D-glucosamine(anhydrous)N-Acetylmuramic acid + H2O => N-Acetyl-D-glucosamine + 1,6-anhydrous-N-Acetylmuramate  (cytosol)
   Genes: WP_091409539.1

8. N-acetylglucosamine kinase (ACGAMK), EC 2.7.1.59
   N-Acetyl-D-glucosamine + ATP => N-Acetyl-D-glucosamine 6-phosphate + ADP + H+  (cytosol)

9. 1,6-anhydrous-N-Acetylmuramate kinase (ANHMK)
   1,6-anhydrous-N-Acetylmuramate + ATP + H2O => N-acetylmuramate 6-phosphate + ADP + H+  (cytosol)
   Genes: WP_091409791.1

10. N-Acetyl-D-glucosamine(anhydrous)N-Acetylmuramyl-tetrapeptide L,D-carboxypeptidase (AGM4PCP)
   N-Acetyl-D-glucosamine(anhydrous)N-Acetylmuramyl-tetrapeptide + H2O => D-Alanine + N-Acetyl-D-glucosamine(anhydrous)N-Acetylmuramyl-tripeptide  (cytosol)
   Genes: WP_091416517.1

11. N-Acetyl-D-glucosamine(anhydrous)N-Acetylmuramyl-tripeptide amidase (AGM3PA)
   N-Acetyl-D-glucosamine(anhydrous)N-Acetylmuramyl-tripeptide + H2O => L-alanine-D-glutamate-meso-2,6-diaminoheptanedioate + N-Acetyl-D-glucosamine(anhydrous)N-Acetylmuramic acid  (cytosol)
   Genes: WP_091415892.1

12. N-Acetyl-D-glucosamine(anhydrous)N-Acetylmuramyl-tripeptide beta -1,4-N-acetylglucosaminidase (AGM3PH)
   N-Acetyl-D-glucosamine(anhydrous)N-Acetylmuramyl-tripeptide + H2O => N-Acetyl-D-glucosamine + 1,6-anhydrous-N-Acetylmuramyl-tripeptide  (cytosol)
   Genes: WP_091409539.1

13. Anhydrous-N-Acetylmuramyl-tripeptide amidase (AM3PA)
   1,6-anhydrous-N-Acetylmuramyl-tripeptide + H2O => L-alanine-D-glutamate-meso-2,6-diaminoheptanedioate + 1,6-anhydrous-N-Acetylmuramate  (cytosol)
   Genes: WP_091415892.1

14. N-Acetyl-D-glucosamine(anhydrous)N-Acetylmuramyl-tetrapeptide beta -1,4-N-acetylglucosaminidase (AGM4PH)
   N-Acetyl-D-glucosamine(anhydrous)N-Acetylmuramyl-tetrapeptide + H2O => N-Acetyl-D-glucosamine + 1,6-anhydrous-N-Acetylmuramyl-tetrapeptide  (cytosol)
   Genes: WP_091409539.1

15. Anhydrous-N-Acetylmuramyl-tetrapeptide amidase (AM4PA)
   1,6-anhydrous-N-Acetylmuramyl-tetrapeptide + H2O => L-alanine-D-glutamate-meso-2,6-diaminoheptanedioate-D-alanine + 1,6-anhydrous-N-Acetylmuramate  (cytosol)
   Genes: WP_091415892.1

16. Anhydrous-N-Acetylmuramyl-tetrapeptide L,D-carboxypeptidase (AM4PCP)
   1,6-anhydrous-N-Acetylmuramyl-tetrapeptide + H2O => D-Alanine + 1,6-anhydrous-N-Acetylmuramyl-tripeptide  (cytosol)
   Genes: WP_091416517.1

17. Murein D,D-endopeptidase (murein5px4p) (periplasm) (MDDEP3pp)
   H2O + Two disacharide linked murein units, pentapeptide crosslinked tetrapeptide (A2pm->D-ala) (middle of chain) => Two linked disacharide pentapeptide and tetrapeptide murein units (uncrosslinked, middle of chain)  (periplasm)
   Genes: WP_091410518.1

18. Murein L,D-endopeptidase (murein5px3p) (periplasm) (MLDEP2pp)
   H2O + Two disacharide linked murein units, pentapeptide corsslinked tripeptide (A2pm->A2pm) (middle of chain) => Two linked disacharide pentapeptide and tripeptide murein units (uncrosslinked, middle of chain)  (periplasm)
   Genes: WP_091409598.1 or WP_091411029.1 or WP_091413180.1 or WP_091413181.1 or WP_091413520.1 or WP_091414340.1

19. Murein lytic transglycosylase (murein4p3p) (periplasm) (MLTGY2pp)
   Two linked disacharide tetrapeptide and tripeptide murein units (uncrosslinked, middle of chain) => N-Acetyl-D-glucosamine(anhydrous)N-Acetylmuramyl-tripeptide + N-Acetyl-D-glucosamine(anhydrous)N-Acetylmuramyl-tetrapeptide  (periplasm)

20. N-Acetyl-D-glucosamine(anhydrous)N-Acetylmuramyl-tripeptide amidase (periplasm) (AGM3PApp)
   N-Acetyl-D-glucosamine(anhydrous)N-Acetylmuramyl-tripeptide + H2O => L-alanine-D-glutamate-meso-2,6-diaminoheptanedioate + N-Acetyl-D-glucosamine(anhydrous)N-Acetylmuramic acid  (periplasm)
   Genes: WP_091415892.1

21. Tripeptide (LalaDgluMdap) transport via ABC system (periplasm) (3PEPTabcpp)
   ATP [cytosol] + H2O [cytosol] + L-alanine-D-glutamate-meso-2,6-diaminoheptanedioate [periplasm] => L-alanine-D-glutamate-meso-2,6-diaminoheptanedioate [cytosol] + ADP [cytosol] + H+ [cytosol] + Phosphate [cytosol]
   Genes: WP_091410284.1 and WP_091410286.1 and WP_091410462.1 and WP_091410464.1 and WP_091412288.1